MapMan bin: Cell division > DNA replication > elongation > DNA polymerase alpha complex
Species: Physcomitrium patens
Database: MapMan bin assignment (MapMan store resource 542)
Identifier: 13.1.3.1
Parent bin: Cell division > DNA replication > elongation
Child terms with annotated genes: Cell division > DNA replication > elongation > DNA polymerase alpha complex > catalytic component POLA1 (1); Cell division > DNA replication > elongation > DNA polymerase alpha complex > replication fork tethering component POLA2 (1); Cell division > DNA replication > elongation > DNA polymerase alpha complex > primase component POLA3 (1); Cell division > DNA replication > elongation > DNA polymerase alpha complex > primase component POLA4 (1)

Cell division > DNA replication > elongation > DNA polymerase alpha complex > catalytic component POLA1 (1):
- pp3c1_21120v3.1

Cell division > DNA replication > elongation > DNA polymerase alpha complex > replication fork tethering component POLA2 (1):
pp3c10_15960v3.1

Cell division > DNA replication > elongation > DNA polymerase alpha complex > primase component POLA3 (1):
- pp3c17_16180v3.1

Cell division > DNA replication > elongation > DNA polymerase alpha complex > primase component POLA4 (1):
pp3c9_1070v3.1
